Arginine biosynthesis in Candidatus Amoebophilus asiaticus 5a2

Genome GCF_000020565.1 (Bacteroidota); 1 of 12 orthologous groups present.

- ArgE, Acetylornithine deacetylase (COG0624; EC 3.5.1.16): AASI_RS02045 (WP_012472580.1, 460 aa)
Not found in this genome: ArgA (COG1246), ArgJ (COG1364), ArgB (COG0548), ArgC (COG0002), ArgD (COG0160), ArgD (COG4992), CarA (COG0505), CarB (COG0458), ArgF (COG0078), ArgG (COG0137), ArgH (COG0165)
